Peptidyl-diphthamide biosynthesis in Grifola frondosa

Class: Protein modification. Proteins placed by automatic annotation (unreviewed entries).

Member: 2-(3-amino-3-carboxypropyl)histidine synthase (EC 2.5.1.108). Genes: DPH1 (A0H81_09923, A0A1C7M162)
  L-histidyl-[translation elongation factor 2] + S-adenosyl-L-methionine = 2-[(3S)-amino-3-carboxypropyl]-L-histidyl-[translation elongation factor 2] + S-methyl-5'-thioadenosine + H(+) [RHEA:36783]
Member: diphthine methyl ester synthase (EC 2.1.1.314). Genes: DPH5 (A0H81_10117, A0A1C7M3U1)
  2-[(3S)-amino-3-carboxypropyl]-L-histidyl-[translation elongation factor 2] + 4 S-adenosyl-L-methionine = diphthine methyl ester-[translation elongation factor 2] + 4 S-adenosyl-L-homocysteine + 3 H(+) [RHEA:42652]
Member. Genes: DPH3 (A0H81_06773, A0A1C7MD84)
  [3Fe-4S](1+)-[protein] + Fe(2+)-[Dph3] = [3Fe-4S](0)-[protein] + Fe(3+)-[Dph3] [RHEA:71235]
  2 [3Fe-4S](0)-[protein] + 2 Fe(2+)-[Dph3] + NADH = 2 [4Fe-4S](1+)-[protein] + 2 [Dph3] + NAD(+) + H(+) [RHEA:71239]
Other members. Genes: dph2 (A0H81_06876, A0A1C7M8N1), dph4 (A0H81_02144, A0A1C7MNH6)
